MapMan bin: Protein homeostasis > protein quality control > plastidial Hsp70 chaperone system > chaperone (cpHsc70)
Species: Helianthus annuus
Database: MapMan bin assignment (PLAZA 5.0)
Identifier: 19.1.4.1
Parent bin: Protein homeostasis > protein quality control > plastidial Hsp70 chaperone system

Genes assigned to this bin (5):
- HanXRQChr03g0067941
- HanXRQChr05g0131461
- HanXRQChr05g0151021
- HanXRQChr09g0249071
- HanXRQChr10g0299511
